Organism: Arabidopsis thaliana
Source: MapMan bin assignment (MapMan store resource 532)

Protein kinase (1):
STN7

Protein kinase (1):
- STN8 (Protein kinase superfamily protein)

Phosphatase (1):
- TAP38 (thylakoid-associated phosphatase 38)

Phosphatase (1):
PBCP

MapMan bin: Photosynthesis > photophosphorylation > photosystem II > photosynthetic acclimation > regulatory phosphorylation
Identifier: 1.1.1.5.1
Parent bin: Photosynthesis > photophosphorylation > photosystem II > photosynthetic acclimation
Child terms with annotated genes: Photosynthesis > photophosphorylation > photosystem II > photosynthetic acclimation > regulatory phosphorylation > protein kinase (STN7) (1); Photosynthesis > photophosphorylation > photosystem II > photosynthetic acclimation > regulatory phosphorylation > protein kinase (STN8) (1); Photosynthesis > photophosphorylation > photosystem II > photosynthetic acclimation > regulatory phosphorylation > phosphatase (PPH1/TAP38) (1); Photosynthesis > photophosphorylation > photosystem II > photosynthetic acclimation > regulatory phosphorylation > phosphatase (PBCP) (1)
